PHAs Metabolism in Thioalkalivibrio paradoxus ARh 1
Subsystem of EMBL GEMs Thioalkalivibrio paradoxus ARh 1, a genome-scale metabolic model of Thioalkalivibrio paradoxus ARh 1. It holds 10 reactions and 1 gene.
The model file names no subsystems; reactions are grouped by the subsystem or pathway that their identifiers have in BiGG, VMH, KEGG or MetaCyc, so a group may be only a fragment of its pathway.

1. 3 Hydroxyacyl ACPCoA Transacylase (3HAACOAT100)
   (R)-3-Hydroxydecanoyl-[acyl-carrier protein] + CoA ⇌ Acyl carrier protein + (R)-Hydroxydecanoyl-CoA  (cytosol)

2. 3 Hydroxyacyl ACPCoA Transacylase (3HAACOAT120)
   (R)-3-Hydroxydodecanoyl-[acyl-carrier protein] + CoA ⇌ Acyl carrier protein + (R)-3-Hydroxydodecanoyl-CoA  (cytosol)

3. 3 Hydroxyacyl ACPCoA Transacylase (3HAACOAT140)
   (R)-3-Hydroxytetradecanoyl-[acyl-carrier protein] + CoA ⇌ Acyl carrier protein + (R)-3-hydroxytetradecanoyl-coa  (cytosol)

4. 3 Hydroxyacyl ACPCoA Transacylase (3HAACOAT60)
   (R)-3-Hydroxyhexanoyl-[acyl-carrier protein] + CoA ⇌ Acyl carrier protein + (R)-Hydroxyhexanoyl-CoA  (cytosol)

5. 3 Hydroxyacyl ACPCoA Transacylase (3HAACOAT80)
   (R)-3-Hydroxyoctanoyl-[acyl-carrier protein] + CoA ⇌ Acyl carrier protein + (R)-Hydroxyoctanoyl-CoA  (cytosol)

6. 3R  3 Hydroxyacyl CoANADP oxidoreductase (RHACOAR80), EC 1.1.1.36
   3-Oxooctanoyl-CoA + H+ + NADPH ⇌ NADP+ + (R)-Hydroxyoctanoyl-CoA  (cytosol)
   Genes: WP_006747505.1

7. 3R  3 Hydroxyacyl CoANADP oxidoreductase (RHACOAR60), EC 1.1.1.36
   3-Oxohexanoyl-CoA + H+ + NADPH ⇌ NADP+ + (R)-Hydroxyhexanoyl-CoA  (cytosol)
   Genes: WP_006747505.1

8. 3R  3 Hydroxyacyl CoANADP oxidoreductase (RHACOAR140), EC 1.1.1.36
   3-Oxotetradecanoyl-CoA + H+ + NADPH ⇌ NADP+ + (R)-3-hydroxytetradecanoyl-coa  (cytosol)
   Genes: WP_006747505.1

9. R  Hydroxyacyl CoANADP oxidoreductase (RHACOAR120)
   3-Oxododecanoyl-CoA + H+ + NADPH ⇌ NADP+ + (R)-3-Hydroxydodecanoyl-CoA  (cytosol)
   Genes: WP_006747505.1

10. 3R  3 Hydroxyacyl CoANADP oxidoreductase (RHACOAR100), EC 1.1.1.36
   3-Oxodecanoyl-CoA + H+ + NADPH ⇌ NADP+ + (R)-Hydroxydecanoyl-CoA  (cytosol)
   Genes: WP_006747505.1